Komagataeibacter intermedius SLAM-NK6B

Carbohydrate-active enzymes of this genome, by CAZy family (locus or protein name [GenBank protein]).
Taxonomy ID: 66229
Lineage: cellular organisms; Bacteria; Pseudomonadati; Pseudomonadota; Alphaproteobacteria; Acetobacterales; Acetobacteraceae; Komagataeibacter
Glycoside Hydrolases (GH) in 26 proteins; GlycosylTransferases (GT) in 56 proteins; Carbohydrate Esterases (CE) in 3 proteins; Carbohydrate-Binding Modules (CBM) in 3 proteins

GH3
  ACOIYC_14345 [XQM69422.1]
  ACOIYC_14990 [XQM67460.1]
GH5
  ACOIYC_16655 [XQM67740.1]
GH8
  ACOIYC_14960 [XQM67454.1]
GH13
  ACOIYC_02725 (TreY) [XQM68247.1]
  ACOIYC_04015 [XQM68481.1]
GH23
  ACOIYC_09305 [XQM66485.1]
  ACOIYC_06030 [XQM68839.1]
  ACOIYC_09065 [XQM69366.1]
  ACOIYC_00475 [XQM67861.1]
  ACOIYC_06715 [XQM68959.1]
  ACOIYC_14015 [XQM67290.1]
  ACOIYC_10340 [XQM66655.1]
  ACOIYC_14350 [XQM69423.1]
GH24
  ACOIYC_00960 [XQM67931.1]
GH32
  ACOIYC_01325 [XQM67993.1]
  ACOIYC_04965 [XQM68656.1]
GH37
  ACOIYC_12390 (TreF) [XQM69403.1]
GH77
  ACOIYC_02720 (MalQ) [XQM68246.1]
GH102
  ACOIYC_15650 [XQM67571.1]
GH103
  ACOIYC_05840 [XQM68804.1]
GH144
  ACOIYC_02810 [XQM68263.1]
GH186
  ACOIYC_13245 [XQM67157.1]
GT2
  ACOIYC_16690 [XQM67747.1]
  ACOIYC_11705 [XQM66900.1]
  ACOIYC_11750 [XQM66908.1]
  ACOIYC_03960 [XQM68470.1]
  ACOIYC_14265 [XQM67333.1]
  ACOIYC_14970 (BcsA) [XQM67456.1]
  ACOIYC_12370 [XQM67009.1]
  ACOIYC_16560 (BcsA) [XQM67722.1]
  ACOIYC_13095 (fragment) [XQM67133.1]
  ACOIYC_08220 (BcsA) [XQM69227.1]
  ACOIYC_13250 (MdoH) [XQM67158.1]
  ACOIYC_08615 (BcsA) [XQM66366.1]
  ACOIYC_16675 [XQM67744.1]
  ACOIYC_11925 [XQM66938.1]
GT2+GT4
  ACOIYC_13100 (fragment) [XQM67134.1]
  ACOIYC_03310 [XQM68350.1]
GT4
  ACOIYC_16715 [XQM67751.1]
  ACOIYC_13115 [XQM67137.1]
  ACOIYC_10795 [XQM66737.1]
  ACOIYC_09940 (fragment) [XQM66585.1]
  ACOIYC_06135 [XQM68859.1]
  ACOIYC_09790 [XQM66563.1]
  ACOIYC_14455 [XQM69427.1]
  ACOIYC_09945 [XQM66586.1]
  ACOIYC_16680 (fragment) [XQM67745.1]
  ACOIYC_05270 [XQM68710.1]
  ACOIYC_06540 [XQM68927.1]
  ACOIYC_14470 [XQM67368.1]
  ACOIYC_16685 (fragment) [XQM67746.1]
  ACOIYC_10800 (fragment) [XQM66738.1]
  ACOIYC_14395 [XQM67355.1]
  ACOIYC_09935 [XQM66584.1]
GT5
  ACOIYC_02695 (GlgA) [XQM68241.1]
GT9
  ACOIYC_09780 [XQM66561.1]
  ACOIYC_05495 [XQM68746.1]
GT19
  ACOIYC_05515 (LpxB) [XQM68750.1]
GT20
  ACOIYC_16065 [XQM67641.1]
  ACOIYC_13650 [XQM67227.1]
GT21
  ACOIYC_10365 (HpnI) [XQM66660.1]
GT22
  ACOIYC_12385 [XQM67012.1]
  ACOIYC_12380 [XQM67011.1]
GT25
  ACOIYC_10955 [XQM66765.1]
GT26
  ACOIYC_16705 [XQM67749.1]
GT28
  ACOIYC_06385 [XQM68900.1]
GT30
  ACOIYC_05410 [XQM68733.1]
GT35
  ACOIYC_02685 (GlgP) (fragment) [XQM68239.1]
  ACOIYC_02690 (fragment) [XQM68240.1]
GT51
  ACOIYC_12675 [XQM67062.1]
  ACOIYC_00940 [XQM67928.1]
GT70
  ACOIYC_16670 (fragment) [XQM67743.1]
GT107
  ACOIYC_10780 [XQM66734.1]
GT119
  ACOIYC_06380 [XQM68899.1]
  ACOIYC_14585 (RodA) [XQM67389.1]
GTnc
  ACOIYC_01745 [XQM68073.1]
CE4
  ACOIYC_15945 (PuuE) [XQM67621.1]
CE9
  ACOIYC_03375 (NagA) [XQM68362.1]
CE11
  ACOIYC_06420 (LpxC) (fragment) [XQM68907.1]
CBM48+GH13
  ACOIYC_02700 (GlgB) [XQM68242.1]
  ACOIYC_02710 (TreZ) [XQM68244.1]
  ACOIYC_02705 (GlgX) [XQM68243.1]